N-acetylmuramate degradation in Streptomyces roseus

Class: Amino-sugar metabolism. Proteins placed by automatic annotation (unreviewed entries).

Member: N-acetylmuramic acid 6-phosphate etherase (EC 4.2.1.126). Genes: murQ (ACS04_07715, A0A0J6XVZ9)
  N-acetyl-D-muramate 6-phosphate + H2O = N-acetyl-D-glucosamine 6-phosphate + (R)-lactate [RHEA:26410]
